# Carotenoid biosynthesis - Hoeflea sp. IMCC20628
KEGG pathway hoe00906
Organism: Hoeflea sp. IMCC20628 (Prokaryotes > Bacteria > Alphaproteobacteria > Hoeflea)
The steps and any description are KEGG's general ones. This genome's genes are matched to them by orthology.
Class: Metabolism > Metabolism of terpenoids and polyketides

Reactions:
  Geranylgeranyl diphosphate => Prephytoene diphosphate. 2 Geranylgeranyl diphosphate <=> Diphosphate + Prephytoene diphosphate (R02065, EC 2.5.1.32). Catalysed by 15-cis-phytoene synthase: IMCC20628_01781.
  Prephytoene diphosphate => 15-cis-Phytoene. Prephytoene diphosphate <=> Diphosphate + 15-cis-Phytoene (R04218, EC 2.5.1.32). Catalysed by 15-cis-phytoene synthase: IMCC20628_01781.
  Prephytoene diphosphate => 15-cis-Phytoene. Prephytoene diphosphate <=> all-trans-Phytoene + Diphosphate (R07270, EC 2.5.1.32). Catalysed by 15-cis-phytoene synthase: IMCC20628_01781.

Compounds on the reference map, across all species:
Geranylgeranyl diphosphate; trans,trans-Farnesyl diphosphate; beta-Carotene; Prephytoene diphosphate; Presqualene diphosphate; all-trans-Phytoene; all-trans-Phytofluene; 15-cis-Phytoene; all-trans-zeta-Carotene; all-trans-Neurosporene; Lycopene; alpha-Carotene; beta-Zeacarotene; gamma-Carotene; Abscisate; Zeaxanthin; Antheraxanthin; Astaxanthin; Canthaxanthin; Capsanthin; Capsorubin; delta-Carotene; Zeinoxanthin; beta-Cryptoxanthin; Echinenone; Lutein; Neoxanthin; Neurosporaxanthin; Torulene; Violaxanthin; Strigol; Phaseic acid; 9'-cis-Neoxanthin; 9-cis-Violaxanthin; Xanthoxin; Xanthoxic acid; Abscisic aldehyde; Abscisic alcohol; 8'-Hydroxyabscisate; 9,9'-dicis-zeta-Carotene; 7,9,7',9'-tetracis-Lycopene; 1'-Hydroxy-gamma-carotene; 1'-Hydroxytorulene; 1'-Hydroxy-gamma-carotene glucoside; 1'-Hydroxy-gamma-carotene glucoside ester; 3,4-Dehydrolycopene; 3,4-Dehydrorhodopin; Anhydrorhodovibrin; Rhodovibrin; Hydroxyspirilloxanthin; Spirilloxanthin; 2-Ketospirilloxanthin; 2,2'-Diketospirilloxanthin; 3,4-Dihydroanhydrorhodovibrin; 3',4'-Dihydrorhodovibrin; 3,4,3',4'-Tetrahydrospirilloxanthin; Chloroxanthin; 3,4-Dihydrospheroidene; Demethylspheroidene; Spheroidene; Hydroxyspheroidene; Spheroidenone; Hydroxyspheroidenone; Chlorobactene; Hydroxychlorobactene; Hydroxychlorobactene glucoside; Hydroxychlorobactene glucoside ester; (2'S)-Deoxymyxol 2'-(2,4-di-O-methyl-alpha-L-fucoside); (3R,2'S)-Myxol 2'-(2,4-di-O-methyl-alpha-L-fucoside); (2'S)-Deoxymyxol 2'-alpha-L-fucoside; (3R,2'S)-Myxol 2'-alpha-L-fucoside; (3S,2'S)-4-Ketomyxol 2'-alpha-L-fucoside; Isorenieratene; 3'-Hydroxyechinenone; 3-Hydroxyechinenone; Phoenicoxanthin; Adonixanthin; Zeaxanthin diglucoside; Abscisic acid glucose ester; Dihydrophaseic acid; alpha-Cryptoxanthin; Thermocryptoxanthin; Thermozeaxanthin; Thermobiszeaxanthin; 4,4'-Diapophytoene; 4,4'-Diaponeurosporene; 4,4'-Diaponeurosporenic acid; Glucosyl-4,4'-diaponeurosporenoate; Staphyloxanthin; Rhodopinal; Rhodopinal glucoside; (2S,2'S)-Oscillol; (2S,2'S)-Oscillol 2,2'-di(alpha-L-fucoside); epsilon-Carotene; R.g.-Keto I; R.g.-Keto III; Thiothece-474; Okenone; Caloxanthin; Nostoxanthin; 7,8-Dihydro-beta-carotene; beta-Isorenieratene; Astaxanthin diester; Strigolactone ABC-rings; 5-Deoxystrigol; 7,9,9'-tricis-Neurosporene; 9,15,9'-tricis-zeta-Carotene; 15,9'-dicis-Phytofluene; 1-Hydroxy-1,2-dihydrolycopene; 4,4'-Diapolycopene; 4,4'-Diapolycopenedial; 4,4'-Diaponeurosporen-4-al; 4'-Apo-beta,psi-caroten-4'-al; 9-cis-beta-Carotene; 9-cis-10'-Apo-beta-carotenal; Carlactone; 4,4'-Diapolycopene-4,4'-dioate; Dihydroisopentenyldehydrorhodopin; Isopentenyldehydrorhodopin; Dihydrobisanhydrobacterioruberin; 1'-Hydroxy-1',2'-dihydro-beta,psi-caroten-4'-one; Bisanhydrobacterioruberin; Monoanhydrobacterioruberin; Bacterioruberin; Sorgomol; (11R)-Carlactonoic acid; (11R)-Methyl carlactonoate; (11R)-Hydroxymethyl carlactonoate

Related pathways:
  Terpenoid backbone biosynthesis
